Pathway: Amino sugar and nucleotide sugar metabolism - Angustibacter sp. McL0619
KEGG pathway angu00520
Organism: Angustibacter sp. McL0619
Projected from a reference pathway through KEGG orthologs, so not all of it need apply to this organism.
Only part of this genome's gene assignments is listed here.
Class: Metabolism > Glycan biosynthesis and metabolism

Reactions
  alpha-D-Glucosamine 1-phosphate => N-Acetyl-alpha-D-glucosamine 1-phosphate. Acetyl-CoA + alpha-D-Glucosamine 1-phosphate <=> CoA + N-Acetyl-alpha-D-glucosamine 1-phosphate (R05332, EC 2.3.1.157). Catalysed by bifunctional UDP-N-acetylglucosamine pyrophosphorylase / glucosamine-1-phosphate N-acetyltransferase: glmU (ACPPVT_04385).
  N-Acetyl-alpha-D-glucosamine 1-phosphate => UDP-N-acetyl-alpha-D-glucosamine. UTP + N-Acetyl-alpha-D-glucosamine 1-phosphate <=> Diphosphate + UDP-N-acetyl-alpha-D-glucosamine (R00416, EC 2.7.7.23). Catalysed by bifunctional UDP-N-acetylglucosamine pyrophosphorylase / glucosamine-1-phosphate N-acetyltransferase: glmU.
  alpha-D-Glucose 6-phosphate <=> D-Glucose 1-phosphate. D-Glucose 1-phosphate <=> alpha-D-Glucose 6-phosphate (R00959, EC 5.4.2.2). Catalysed by phosphoglucomutase: pgm (ACPPVT_15200).
